Redox homeostasis > thiol-based redox regulation > thioredoxin activities
Aegilops tauschii, MapMan bin assignment (PLAZA 5.0)

Identifier: 10.4.3
Parent bin: Redox homeostasis > thiol-based redox regulation
Child terms with annotated genes: Redox homeostasis > thiol-based redox regulation > thioredoxin activities > F-type thioredoxin (1); Redox homeostasis > thiol-based redox regulation > thioredoxin activities > plastidial thioredoxin (CDSP32) (1); Redox homeostasis > thiol-based redox regulation > thioredoxin activities > H-type thioredoxin (4); Redox homeostasis > thiol-based redox regulation > thioredoxin activities > O-type thioredoxin (1); Redox homeostasis > thiol-based redox regulation > thioredoxin activities > atypical thioredoxin (ACHT) (3); Redox homeostasis > thiol-based redox regulation > thioredoxin activities > Z-type thioredoxin (1); Redox homeostasis > thiol-based redox regulation > thioredoxin activities > nucleoredoxin (2); Redox homeostasis > thiol-based redox regulation > thioredoxin activities > plastidial thioredoxin (WCRKC) (2)

Redox homeostasis > thiol-based redox regulation > thioredoxin activities > F-type thioredoxin (1):
- AET3Gv20933100

Redox homeostasis > thiol-based redox regulation > thioredoxin activities > plastidial thioredoxin (CDSP32) (1):
AET6Gv20916500

Redox homeostasis > thiol-based redox regulation > thioredoxin activities > H-type thioredoxin (4):
- AET1Gv20280000
- AET1Gv20787800
- AET2Gv21058400
- AET5Gv21035800

Redox homeostasis > thiol-based redox regulation > thioredoxin activities > O-type thioredoxin (1):
- AET7Gv21174200

Redox homeostasis > thiol-based redox regulation > thioredoxin activities > atypical thioredoxin (ACHT) (3):
AET2Gv20202600 AET1Gv20308600 AET4Gv20459700

Redox homeostasis > thiol-based redox regulation > thioredoxin activities > Z-type thioredoxin (1):
- AET4Gv20154400

Redox homeostasis > thiol-based redox regulation > thioredoxin activities > nucleoredoxin (2):
AET2Gv21031200, AET3Gv20744000

Redox homeostasis > thiol-based redox regulation > thioredoxin activities > plastidial thioredoxin (WCRKC) (2):
AET6Gv20795000, AET6Gv20960500
